Organism: Mus musculus (translated from human by orthology)

Regulation collected from pathway and interaction resources:
Ar (Androgen receptor) regulates transcription of [this gene product] [HTRIdb; PMID 20610535]

Target: Lclat1
Identifier: Q3UN02
Protein name: Lysocardiolipin acyltransferase 1